A KEGG organism pathway
Organism: Gryllotalpicola protaetiae (Prokaryotes > Bacteria > Actinomycetota > Gryllotalpicola)
Genes are placed on KEGG's reference pathway by orthology. The organism may not use every step.
Only part of this genome's gene assignments is listed here.

[Reactions]
Succinate + Quinone => Fumarate + Hydroquinone. Quinone + Succinate <=> Hydroquinone + Fumarate (R02164, EC 1.3.5.1). Catalysed by succinate dehydrogenase cytochrome b subunit: sdhC (D7I44_12350).

[Other genes on the map]
cydB (D7I44_16050): cytochrome bd ubiquinol oxidase subunit II [K00426; EC 7.1.1.7]
D7I44_04500: RNA degradosome polyphosphate kinase [K00937; EC 2.7.4.1]
atpB (D7I44_13385): F-type H+-transporting ATPase subunit a [K02108]
atpD (D7I44_13415): F-type H+/Na+-transporting ATPase subunit beta [K02112; EC 7.1.2.2, 7.2.2.1]
ctaD (D7I44_15415): cytochrome c oxidase subunit I [K02274; EC 7.1.1.9]
coxB (D7I44_15410): cytochrome c oxidase subunit II [K02275; EC 7.1.1.9]
D7I44_15435: ubiquinol-cytochrome C reductase [K03890; EC 7.1.1.8]

The pathway described above: Oxidative phosphorylation - Gryllotalpicola protaetiae
KEGG pathway gry00190
Class: Metabolism > Energy metabolism

[Modules complete in this genome]
Succinate dehydrogenase, prokaryotes (M00149)
Cytochrome bc1 complex respiratory unit (M00151)
Cytochrome c oxidase, prokaryotes (M00155)
F-type ATPase, prokaryotes and chloroplasts (M00157)
